A KEGG organism pathway
Organism: Oenococcus oeni (Prokaryotes > Bacteria > Bacilli > Oenococcus)
Genes are placed on KEGG's reference pathway by orthology. The organism may not use every step.

[Reactions]
  1-Hydroxymethylnaphthalene => 1-Naphthaldehyde. 1-Hydroxymethylnaphthalene + NAD+ <=> 1-Naphthaldehyde + NADH + H+ (R06917, EC 1.1.1.1). Catalysed by acetaldehyde dehydrogenase / alcohol dehydrogenase: OEOE_1248; alcohol dehydrogenase, propanol-preferring: OEOE_0527, OEOE_1330.
  (2-Naphthyl)methanol => 2-Naphthaldehyde. (2-Naphthyl)methanol + NAD+ <=> 2-Naphthaldehyde + NADH + H+ (R06927, EC 1.1.1.1). Catalysed by acetaldehyde dehydrogenase / alcohol dehydrogenase: OEOE_1248; alcohol dehydrogenase, propanol-preferring: OEOE_0527, OEOE_1330.

Name of this pathway: Naphthalene degradation - Oenococcus oeni
KEGG pathway ooe00626
Class: Metabolism > Xenobiotics biodegradation and metabolism
